Lelliottia_amnigena_S47_bc47_testmultiplegenomes (TheMEMOLab/SalmonMicrobialGenomeAtlas_SMGA): Carbon fixation in photosynthetic organisms
Organism: Lelliottia amnigena
3 reactions and 6 genes.
The model file names no subsystems; reactions are grouped by the subsystem or pathway that their identifiers have in BiGG, VMH, KEGG or MetaCyc, so a group may be only a fragment of its pathway.

1. D Fructose 6 phosphate D glyceraldehyde 3 phosphate glycolaldehyde transferase (R_rxn00785), EC 2.2.1.1
   D-Fructose 6-phosphate + Glyceraldehyde 3-phosphate ⇌ D-Xylulose 5-phosphate + D-Erythrose 4-phosphate  (cytosol)
   Genes: (Lelliottia_amnigena_S47_bc47__testmultiplegenomes.RAST.CDS.4848 or Lelliottia_amnigena_S47_bc47__testmultiplegenomes.RAST.CDS.205) or Lelliottia_amnigena_S47_bc47__testmultiplegenomes.RAST.CDS.309

2. Sedoheptulose 1 7 bisphosphate D glyceraldehyde 3 phosphate lyase (R_rxn01334), EC 4.1.2.-, 4.1.2.13
   Sedoheptulose 1,7-bisphosphate ⇌ Dihydroxyacetone phosphate + D-Erythrose 4-phosphate  (cytosol)
   Genes: Lelliottia_amnigena_S47_bc47__testmultiplegenomes.RAST.CDS.4851 or Lelliottia_amnigena_S47_bc47__testmultiplegenomes.RAST.CDS.471

3. ATP D ribulose 5 phosphate 1 phosphotransferase (R_rxn01111), EC 2.7.1.19
   ATP + D-Ribulose 5-phosphate → H+ + ADP + D-Ribulose 1,5-bisphosphate  (cytosol)
   Genes: Lelliottia_amnigena_S47_bc47__testmultiplegenomes.RAST.CDS.4347